Pyridoxine 5'-phosphate biosynthesis in Desulfuromonas thiophila

Class: Cofactor biosynthesis. Proteins placed by automatic annotation (unreviewed entries).

Sub-pathway: pyridoxine 5'-phosphate from D-erythrose 4-phosphate
Step 4 of 5: 4-hydroxythreonine-4-phosphate dehydrogenase (EC 1.1.1.262). Genes: pdxA (SAMN05661003_12034, A0A1G7EHN1)
  4-(phosphooxy)-L-threonine + NAD(+) = 3-amino-2-oxopropyl phosphate + CO2 + NADH [RHEA:32275]
Step 5 of 5: pyridoxine 5'-phosphate synthase (EC 2.6.99.2). Genes: pdxJ (SAMN05661003_102182, A0A1G6YV45)
  3-amino-2-oxopropyl phosphate + 1-deoxy-D-xylulose 5-phosphate = pyridoxine 5'-phosphate + phosphate + 2 H2O + H(+) [RHEA:15265]
